One subsystem of EMBL GEMs Mesorhizobium alhagi CCNWXJ12 2, a genome-scale metabolic model of Mesorhizobium alhagi CCNWXJ12 2: 39 reactions and 44 genes.
The model file names no subsystems; reactions are grouped by the subsystem or pathway that their identifiers have in BiGG, VMH, KEGG or MetaCyc, so a group may be only a fragment of its pathway.

1. Acetylornithine deacetylase, EC 3.5.1.16
   N2-Acetyl-L-ornithine + H2O => Acetate + Ornithine  (cytosol)
   Genes: WP_008840188.1

2. Ornithine carbamoyltransferase, EC 2.1.3.3
   Carbamoyl phosphate + Ornithine <=> L-Citrulline + H+ + Phosphate  (cytosol)
   Genes: WP_008835764.1

3. Argininosuccinate synthase, EC 6.3.4.5
   L-Aspartate + ATP + L-Citrulline => AMP + N(omega)-(L-Arginino)succinate + H+ + Diphosphate  (cytosol)
   Genes: WP_008834495.1

4. Argininosuccinate lyase, EC 4.3.2.1
   N(omega)-(L-Arginino)succinate <=> L-Arginine + Fumarate  (cytosol)
   Genes: WP_008835066.1

5. L Arginine pyruvate transaminase, EC 2.6.1.84
   L-Arginine + Pyruvate <=> L-Alanine + 2-Oxoarginine  (cytosol)
   Genes: WP_008836941.1

6. Oxoarginine decarboxylase, EC 4.1.1.75
   H+ + 2-Oxoarginine => CO2 + 4-Guanidinobutanal  (cytosol)
   Genes: WP_008834210.1

7. 4 Guanidinobutanoate, EC 1.2.1.54
   H2O + NAD+ + 4-Guanidinobutanal => 2 H+ + NADH + 4 Guanidinobutanoate  (cytosol)
   Genes: WP_008838234.1

8. 4-Guanidinobutanoate amidinohydrolase, EC 3.5.3.7
   H2O + 4 Guanidinobutanoate => 4-Aminobutanoate + Urea  (cytosol)
   Genes: WP_008833843.1

9. 4-aminobutyrate transaminase, EC 2.6.1.19
   4-Aminobutanoate + 2-Oxoglutarate => L-Glutamate + Succinic semialdehyde  (cytosol)
   Genes: WP_008838893.1 or WP_008840156.1 or WP_040585685.1

10. N-acetylglutamate synthase, EC 2.3.1.1
   Acetyl-CoA + L-Glutamate => N-Acetyl-L-glutamate + CoA + H+  (cytosol)
   Genes: WP_008835148.1

11. Acetylglutamate kinase, EC 2.7.2.8
   N-Acetyl-L-glutamate + ATP => N-Acetyl-L-glutamyl 5-phosphate + ADP  (cytosol)
   Genes: WP_008833944.1

12. N-acetyl-g-glutamyl-phosphate reductase, EC 1.2.1.38
   N-Acetyl-L-glutamate 5-semialdehyde + NADP+ + Phosphate <=> N-Acetyl-L-glutamyl 5-phosphate + H+ + NADPH  (cytosol)
   Genes: WP_008837619.1

13. Acetylornithine transaminase, EC 2.6.1.11
   N2-Acetyl-L-ornithine + 2-Oxoglutarate <=> N-Acetyl-L-glutamate 5-semialdehyde + L-Glutamate  (cytosol)
   Genes: WP_040585685.1 or WP_040587470.1

14. N-acetylornithine deacetylase
   N-Acetyl-L-glutamate 5-semialdehyde + H2O => Acetate + L-Glutamate 5-semialdehyde  (cytosol)
   Genes: WP_008840188.1

15. L-glutamate 5-semialdehyde dehydratase (spontaneous)
   L-Glutamate 5-semialdehyde => 1-Pyrroline-5-carboxylate + H+ + H2O  (cytosol)
   Genes: none (spontaneous)

16. 1-pyrroline-5-carboxylate dehydrogenase, EC 1.5.1.12
   1-Pyrroline-5-carboxylate + 2 H2O + NAD+ => L-Glutamate + H+ + NADH  (cytosol)
   Genes: WP_008836843.1

17. Glutamate 5-kinase, EC 2.7.2.11
   ATP + L-Glutamate => ADP + L-Glutamate 5-phosphate  (cytosol)
   Genes: WP_008834705.1

18. Glutamate-5-semialdehyde dehydrogenase, EC 1.2.1.41
   L-Glutamate 5-phosphate + H+ + NADPH => L-Glutamate 5-semialdehyde + NADP+ + Phosphate  (cytosol)
   Genes: WP_008834706.1

19. 2-keto-4-methylthiobutyrate transamination, EC 2.6.1.5, 2.6.1.57
   L-Glutamate + 2-keto-4-methylthiobutyrate => 2-Oxoglutarate + L-Methionine  (cytosol)
   Genes: WP_008837298.1

20. Ornithine transaminase, EC 2.6.1.13
   2-Oxoglutarate + Ornithine => L-Glutamate + L-Glutamate 5-semialdehyde  (cytosol)
   Genes: WP_008836925.1 or WP_040585685.1

21. Putrescine Transaminase, EC 2.6.1.82
   2-Oxoglutarate + Putrescine => 4-Aminobutanal + L-Glutamate  (cytosol)
   Genes: WP_008836925.1

22. Aminobutyraldehyde dehydrogenase, EC 1.2.1.3
   4-Aminobutanal + H2O + NAD+ => 4-Aminobutanoate + 2 H+ + NADH  (cytosol)
   Genes: WP_008840638.1 or WP_040589682.1

23. Pyrroline-5-carboxylate reductase, EC 1.5.1.2
   1-Pyrroline-5-carboxylate + 2 H+ + NADPH => NADP+ + L-Proline  (cytosol)
   Genes: WP_008838577.1

24. Proline dehydrogenase, EC 1.5.99.8
   FAD + L-Proline => 1-Pyrroline-5-carboxylate + FADH2 + H+  (cytosol)
   Genes: WP_008836843.1

25. Pyrroline-5-carboxylate reductase(nadh), EC 1.5.99.8
   1-Pyrroline-5-carboxylate + 2 H+ + NADH => NAD+ + L-Proline  (cytosol)
   Genes: WP_008838577.1

26. Succinate-semialdehyde dehydrogenase (NAD), EC 1.2.1.24
   H2O + NAD+ + Succinic semialdehyde => 2 H+ + NADH + Succinate  (cytosol)
   Genes: WP_008835295.1 or WP_008836850.1 or WP_050898791.1

27. Succinate-semialdehyde dehydrogenase (NADP), EC 1.2.1.79
   H2O + NADP+ + Succinic semialdehyde => 2 H+ + NADPH + Succinate  (cytosol)
   Genes: WP_008835295.1 or WP_008836850.1 or WP_008837176.1 or WP_008840159.1 or WP_050898791.1

28. Ornithine cyclodeaminase, EC 4.3.1.12
   Ornithine => Ammonium + L-Proline  (cytosol)
   Genes: WP_008837200.1 or WP_008840169.1

29. Ornithine Decarboxylase, EC 4.1.1.17
   H+ + Ornithine => CO2 + Putrescine  (cytosol)
   Genes: WP_008835442.1 or WP_008837116.1

30. Spermidine synthase, EC 2.5.1.16
   S-Adenosylmethioninamine + Putrescine => 5-Methylthioadenosine + H+ + Spermidine  (cytosol)
   Genes: WP_008835031.1

31. Methylthioadenosine nucleosidase, EC 3.2.2.9
   5-Methylthioadenosine + H2O => 5-Methylthio-D-ribose + Adenine  (cytosol)
   Genes: WP_008838655.1

32. 5-methylthioribose kinase, EC 2.7.1.100
   5-Methylthio-D-ribose + ATP => ADP + H+ + 5-Methylthio-5-deoxy-D-ribose 1-phosphate  (cytosol)
   Genes: WP_040586237.1

33. 5-methylthioribose-1-phosphate isomerase, EC 5.3.1.23
   5-Methylthio-5-deoxy-D-ribose 1-phosphate <=> 5-Methylthio-5-deoxy-D-ribulose 1-phosphate  (cytosol)
   Genes: WP_008836379.1 or WP_040586237.1

34. 5-Methylthio-5-deoxy-D-ribulose 1-phosphate dehydratase, EC 4.2.1.109
   5-Methylthio-5-deoxy-D-ribulose 1-phosphate => H2O + 2,3-diketo-5-methylthio-1-phosphopentane  (cytosol)

35. 2,3-diketo-5-methylthio-1-phosphopentane degradation reaction
   H2O + O2 + 2,3-diketo-5-methylthio-1-phosphopentane => Formate + 2 H+ + Phosphate + 2-keto-4-methylthiobutyrate  (cytosol)

36. Adenosylmethionine decarboxylase, EC 4.1.1.50
   S-Adenosyl-L-methionine + H+ => S-Adenosylmethioninamine + CO2  (cytosol)

37. Agmatinase, EC 3.5.3.11
   Agmatine + H2O => Putrescine + Urea  (cytosol)
   Genes: WP_008837620.1 or WP_008838670.1 or WP_008840781.1

38. Aminopeptidase (pro-gly)
   H2O + L-Prolinylglycine => Glycine + L-Proline  (cytosol)
   Genes: WP_008834034.1 or WP_008836038.1 or WP_008839543.1

39. Carbamoyl-phosphate synthase (glutamine-hydrolysing), EC 6.3.5.5
   2 ATP + L-Glutamine + H2O + Bicarbonate => 2 ADP + Carbamoyl phosphate + L-Glutamate + 2 H+ + Phosphate  (cytosol)
   Genes: WP_008835695.1 or WP_008835717.1 or (WP_008835695.1 and WP_008835717.1)

Subsystem: Arginine and proline metabolism